MapMan bin: Chromatin organisation > nucleosome remodeling > other chromatin remodeling activities > SSO1653-like group > chromatin remodeling factor (Mot1)
Species: Brassica rapa
Database: MapMan bin assignment (PLAZA 5.0)
Identifier: 12.4.8.2.2
Parent bin: Chromatin organisation > nucleosome remodeling > other chromatin remodeling activities > SSO1653-like group

Genes assigned to this bin (1):
- BraA09t40189Z
